Phosphatidylglycerol biosynthesis in Roseburia hominis A2-183

Class: Phospholipid metabolism. Proteins placed by automatic annotation (unreviewed entries).

Sub-pathway: phosphatidylglycerol from CDP-diacylglycerol
Step 1 of 2: CDP-diacylglycerol--glycerol-3-phosphate 1-phosphatidyltransferase (EC 2.7.8.5). Genes: RHOM_07360 (G2SWQ9), RHOM_15195 (G2SYP8)
  a CDP-1,2-diacyl-sn-glycerol + sn-glycerol 3-phosphate = a 1,2-diacyl-sn-glycero-3-phospho-(1'-sn-glycero-3'-phosphate) + CMP + H(+) [RHEA:12593]
